(S)-allantoin degradation in Vibrio sinensis

Class: Nitrogen metabolism. Proteins placed by automatic annotation (unreviewed entries).

Member: ureidoglycolate lyase (EC 4.3.2.3). Genes: allA (DZ860_02540, A0A3A6QT76)
  (S)-ureidoglycolate = urea + glyoxylate [RHEA:11304]
